MapMan bin: Vesicle trafficking > ER export trafficking > Coat protein II (COPII) coatomer machinery > coat protein complex
Species: Oryza alta
Database: MapMan bin assignment (PLAZA 5.0)
Identifier: 22.1.1.1
Parent bin: Vesicle trafficking > ER export trafficking > Coat protein II (COPII) coatomer machinery
Child terms with annotated genes: Vesicle trafficking > ER export trafficking > Coat protein II (COPII) coatomer machinery > coat protein complex > scaffolding component Sec13 (8); Vesicle trafficking > ER export trafficking > Coat protein II (COPII) coatomer machinery > coat protein complex > scaffolding component Sec31 (4); Vesicle trafficking > ER export trafficking > Coat protein II (COPII) coatomer machinery > coat protein complex > Sec23/24 cargo adaptor subcomplex (15)

Vesicle trafficking > ER export trafficking > Coat protein II (COPII) coatomer machinery > coat protein complex > scaffolding component Sec13 (8):
- GWHGAZTO016469
- GWHGAZTO027457
- GWHGAZTO042805
- GWHGAZTO050002
- GWHGAZTO068188
- GWHGAZTO077337
- GWHGAZTO090451
- GWHGAZTO096572

Vesicle trafficking > ER export trafficking > Coat protein II (COPII) coatomer machinery > coat protein complex > scaffolding component Sec31 (4):
GWHGAZTO045408, GWHGAZTO068213, GWHGAZTO068234, GWHGAZTO092890

Vesicle trafficking > ER export trafficking > Coat protein II (COPII) coatomer machinery > coat protein complex > Sec23/24 cargo adaptor subcomplex (15):
GWHGAZTO011978 GWHGAZTO098190 GWHGAZTO027872 GWHGAZTO095582 GWHGAZTO076514 GWHGAZTO051784 GWHGAZTO077760 GWHGAZTO064018 GWHGAZTO063709 GWHGAZTO098189 GWHGAZTO026621 GWHGAZTO014645 GWHGAZTO048968 GWHGAZTO066529 GWHGAZTO011642
